Pathway: Sulfur metabolism - Geobacillus sp. Y412MC52
KEGG pathway gya00920
Organism: Geobacillus sp. Y412MC52 (Prokaryotes > Bacteria > Bacilli > Geobacillus)
Derived from the reference map by orthology, which does not show that the pathway is active here.
Class: Metabolism > Energy metabolism

Sulfur is an essential element for life and the metabolism of organic sulfur compounds plays an important role in the global sulfur cycle. Sulfur occurs in various oxidation states ranging from +6 in sulfate to -2 in sulfide (H2S). Sulfate reduction can occur in both an energy consuming assimilatory pathway and an energy producing dissimilatory pathway. The assimilatory pathway, which is found in a wide range of organisms, produces reduced sulfur compounds for the biosynthesis of S-containing amino acids and does not lead to direct excretion of sulfide. In the dissimilatory pathway, which is restricted to obligatory anaerobic bacterial and archaeal lineages, sulfate (or sulfur) is the terminal electron acceptor of the respiratory chain producing large quantities of inorganic sulfide. Both pathways start from the activation of sulfate by reaction with ATP to form adenylyl sulfate (APS). In the assimilatory pathway APS is converted to 3'-phosphoadenylyl sulfate (PAPS) and then reduced to sulfite, and sulfite is further reduced to sulfide by the assimilatory sulfite reductase. In the dissimilatory pathway APS is directly reduced to sulfite, and sulfite is further reduced to sulfide by the dissimilatory sulfite reductase. The capacity for oxidation of sulfur is quite widespread among bacteria and archaea, comprising phototrophs and chemolithoautotrophs. The SOX (sulfur-oxidation) system is a well-known sulfur oxidation pathway and is found in both photosynthetic and non-photosynthetic sulfur-oxidizing bacteria. Green sulfur bacteria and purple sulfur bacteria carry out anoxygenic photosynthesis with reduced sulfur compounds such as sulfide and elemental sulfur, as well as thiosulfate (in some species with the SOX system), as the electron donor for photoautotrophic growth. In some chemolithoautotrophic sulfur oxidizers (such as Thiobacillus denitrificans), it has been suggested that dissimilatory sulfur reduction enzymes operate in the reverse direction, forming a sulfur oxidation pathway from sulfite to APS and then to sulfate.

Assimilatory sulfate reduction, sulfate => H2S (module M00176, complete in this genome)
1. Sulfate <=> Adenylyl sulfate. ATP + Sulfate <=> Diphosphate + Adenylyl sulfate (R00529, EC 2.7.7.4). Catalysed by sulfate adenylyltransferase: GYMC52_0413.
2. Adenylyl sulfate => 3'-Phosphoadenylyl sulfate. ATP + Adenylyl sulfate <=> ADP + 3'-Phosphoadenylyl sulfate (R00509, EC 2.7.1.25). Catalysed by adenylylsulfate kinase: GYMC52_0412.
3. 3'-Phosphoadenylyl sulfate => Sulfite. Thioredoxin + 3'-Phosphoadenylyl sulfate <=> Thioredoxin disulfide + Sulfite + Adenosine 3',5'-bisphosphate (R02021, EC 1.8.4.8). Catalysed by phosphoadenosine phosphosulfate reductase: GYMC52_0415.
4. Sulfite <=> Hydrogen sulfide. Hydrogen sulfide + 3 NADP+ + 3 H2O <=> Sulfite + 3 NADPH + 3 H+ (R00858, EC 1.8.1.2). Catalysed by sulfite reductase (NADPH) flavoprotein alpha-component: GYMC52_1328; sulfite reductase (NADPH) hemoprotein beta-component: GYMC52_1329.

Cysteine biosynthesis, serine => cysteine (module M00021, complete in this genome)
1. L-Serine => O-Acetyl-L-serine. L-Serine + Acetyl-CoA <=> O-Acetyl-L-serine + CoA (R00586, EC 2.3.1.30). Catalysed by serine O-acetyltransferase: GYMC52_0086.
2. O-Acetyl-L-serine + Hydrogen sulfide => L-Cysteine. O-Acetyl-L-serine + Hydrogen sulfide <=> L-Cysteine + Acetate (R00897, EC 2.5.1.47). Catalysed by cysteine synthase: GYMC52_0065, GYMC52_1489.

Further reactions
  3'-Phosphoadenylyl sulfate => Adenylyl sulfate. 3'-Phosphoadenylyl sulfate + H2O <=> Adenylyl sulfate + Orthophosphate (R00508, EC 3.1.3.7). Catalysed by bifunctional oligoribonuclease and PAP phosphatase NrnA: GYMC52_2782.
  O-Succinyl-L-homoserine + Hydrogen sulfide => Succinate + L-Homocysteine. O-Succinyl-L-homoserine + Hydrogen sulfide <=> L-Homocysteine + Succinate (R01288, EC 2.5.1.48). Catalysed by cystathionine gamma-synthase: GYMC52_0792.
  L-Homocysteine => Hydrogen sulfide. L-Homocysteine + H2O <=> Hydrogen sulfide + Ammonia + 2-Oxobutanoate (R01283, EC 4.4.1.2). Catalysed by cystathionine gamma-lyase / homocysteine desulfhydrase: GYMC52_2573.
  Hydrogen sulfide => Polysulfide. n Hydrogen sulfide + n Quinone <=> Polysulfide + n Hydroquinone (R10152, EC 1.8.5.4). Catalysed by sulfide:quinone oxidoreductase: GYMC52_2045.
  Thiosulfate => Sulfite. Thiosulfate + Cyanide ion <=> Sulfite + Thiocyanate (R01931, EC 2.8.1.1). Catalysed by thiosulfate/3-mercaptopyruvate sulfurtransferase: GYMC52_1522.
  L-Homoserine => O-Succinyl-L-homoserine. Succinyl-CoA + L-Homoserine <=> CoA + O-Succinyl-L-homoserine (R01777, EC 2.3.1.46). Catalysed by homoserine O-succinyltransferase/O-acetyltransferase: GYMC52_1731.

Modules complete in this genome
  Cysteine biosynthesis, serine => cysteine (M00021)
  Assimilatory sulfate reduction, sulfate => H2S (M00176)
